Calvin cycle in Thalassococcus halodurans

Class: Carbohydrate biosynthesis. Proteins placed by automatic annotation (unreviewed entries).

Other members. Genes: SAMN04488045_0753 (A0A1H5TX14)
